Organism: Aquilegia oxysepala
Source: MapMan bin assignment (PLAZA 5.0)

Genes assigned to this bin (1):
- Aqoxy1G01469

MapMan bin: Cell cycle organisation > DNA replication > maturation > ribonuclease H2 complex > subunit C
Identifier: 13.2.4.1.3
Parent bin: Cell cycle organisation > DNA replication > maturation > ribonuclease H2 complex
